One subsystem of Path2Models BMID000000141028, a genome-scale metabolic model of Arthroderma benhamiae (strain ATCC MYA-4681 / CBS 112371): 14 reactions and 12 genes.
The model assigns no subsystems; reactions are grouped by the KEGG pathway of their KEGG reaction, so a group may be only a fragment of its pathway. Arrows are two-way because the pipeline did not curate directions.

- alpha-D-glucose 6-phosphate(2-) ⇌ alpha-D-glucose 1-phosphate(2-) in the intracellular. alpha-D-Glucose 1-phosphate 1,6-phosphomutase (EC 5.4.2.10, 5.4.2.2, 5.4.2.5, 5.4.2.6, 5.4.2.8), encoded by ARB_02523 or ARB_05514. KEGG R00959.
- H(+) + diphosphate(3-) + UDP-D-glucose(2-) ⇌ H(+) + UTP (3-) + alpha-D-glucose 1-phosphate(2-) in the intracellular. UTP:alpha-D-glucose-1-phosphate uridylyltransferase (EC 2.7.7.9), encoded by ARB_00255. KEGG R00289.
- alpha-D-galactose 1-phosphate(2-) + UDP-D-glucose(2-) ⇌ alpha-D-glucose 1-phosphate(2-) + UDP-alpha-D-galactose in the intracellular. UDP-glucose:alpha-D-galactose-1-phosphate uridylyltransferase (EC 2.7.7.12), encoded by ARB_01316. KEGG R00955.
- UDP-D-glucose(2-) ⇌ UDP-alpha-D-galactose in the intracellular. UDP-glucose 4-epimerase (EC 5.1.3.2), encoded by ARB_03899. KEGG R00291.
- H(+) + diphosphate(3-) + UDP-alpha-D-galactose ⇌ H(+) + UTP (3-) + alpha-D-galactose 1-phosphate(2-) in the intracellular. UTP:alpha-D-galactose-1-phosphate uridylyltransferase (EC 2.7.7.10), encoded by ARB_01316. KEGG R00502.
- H(+) + alpha-D-galactose 1-phosphate(2-) + ADP ⇌ ATP + D-galactopyranose in the intracellular. ATP:D-galactose 1-phosphotransferase (EC 2.7.1.6), encoded by ARB_05473. KEGG R01092.
- 2 H(+) + D-tagatose 1,6-bisphosphate + UDP ⇌ UTP (3-) + D-tagatofuranose 6-phosphate(2-) in the intracellular. UTP:D-Tagatose 6-phosphate 1-phosphotransferase (EC 2.7.1.11), encoded by ARB_05993. KEGG R03238.
- H(+) + D-tagatose 1,6-bisphosphate + ADP ⇌ ATP + D-tagatofuranose 6-phosphate(2-) in the intracellular. ATP:D-tagatose-6-phosphate 1-phosphotransferase (EC 2.7.1.11, 2.7.1.144, 2.7.1.145, 2.7.1.56), encoded by ARB_05993. KEGG R03236.
- 2 H(+) + D-tagatose 1,6-bisphosphate + CDP ⇌ CTP(3-) + D-tagatofuranose 6-phosphate(2-) in the intracellular. CTP:D-Tagatose 6-phosphate 1-phosphotransferase (EC 2.7.1.11), encoded by ARB_05993. KEGG R03237.
- 2 H(+) + D-tagatose 1,6-bisphosphate + IDP ⇌ ITP(3-) + D-tagatofuranose 6-phosphate(2-) in the intracellular. ITP:D-Tagatose 6-phosphate 1-phosphotransferase (EC 2.7.1.11), encoded by ARB_05993. KEGG R03239.
- H(+) + alpha-D-glucose 6-phosphate(2-) + ADP ⇌ ATP + alpha-D-glucose in the intracellular. ATP:alpha-D-glucose 6-phosphotransferase (EC 2.7.1.1, 2.7.1.2), encoded by ARB_01999 or ARB_05065 or ARB_05100. KEGG R01786.
- H2O + alpha-D-glucose 6-phosphate(2-) ⇌ phosphate + alpha-D-glucose in the intracellular. alpha-D-Glucose 6-phosphate phosphohydrolase (EC 3.1.3.9), encoded by ARB_01999 or ARB_05065 or ARB_05100. KEGG R01788.
- sucrose + H2O ⇌ beta-D-fructofuranose + D-glucopyranose in the intracellular. sucrose glucohydrolase (EC 3.2.1.10, 3.2.1.20, 3.2.1.26, 3.2.1.48), encoded by ARB_02101. KEGG R00801, R06087.
- D-galactonate ⇌ 2-dehydro-3-deoxy-D-galactonate + H2O in the intracellular. D-Galactonate hydro-lyase (EC 4.2.1.6), encoded by ARB_05623. KEGG R03033.

Genes: ARB_02523, ARB_05514, ARB_01999, ARB_05065, ARB_05100, ARB_00255, ARB_05993, ARB_02101, ARB_03899, ARB_01316, ARB_05473, ARB_05623

Subsystem: Galactose metabolism